# Sphingolipid metabolism - Caldicellulosiruptor saccharolyticus
KEGG pathway csc00600
Organism: Caldicellulosiruptor saccharolyticus (Prokaryotes > Bacteria > other Bacillota > Caldicellulosiruptor)
Derived from the reference map by orthology, which does not show that the pathway is active here.
Class: Metabolism > Lipid metabolism

## Reactions
  Digalactosylceramide => Galactosylceramide. Digalactosylceramide + H2O <=> Galactosylceramide + D-Galactose (R04019, EC 3.2.1.22). Catalysed by alpha-galactosidase: Csac_1562; alpha-galactosidase: Csac_1118.
  Glucosylceramide => N-Acylsphingosine. Glucosylceramide + H2O <=> D-Glucose + N-Acylsphingosine (R01498, EC 3.2.1.45). Catalysed by glucosylceramidase: Csac_2513.
  Lactosylceramide => Glucosylceramide. Lactosylceramide + H2O <=> Glucosylceramide + D-Galactose (R03355, EC 3.2.1.23). Catalysed by beta-galactosidase: Csac_0362, Csac_2686, Csac_2734.
  Gangliotriaosylceramide-II3 sulfate => Lactosylceramide sulfate. Gangliotriaosylceramide-II3 sulfate + H2O <=> Lactosylceramide sulfate + N-Acetyl-D-galactosamine (R12963, EC 3.2.1.52). Catalysed by hexosaminidase: Csac_2539.
  Globoside => alpha-D-Galactosyl-(1->4)-beta-D-galactosyl-(1->4)-beta-D-glucosyl-(1<->1)-ceramide. alpha-D-Galactosyl-(1->4)-beta-D-galactosyl-(1->4)-beta-D-glucosyl-(1<->1)-ceramide + N-Acetyl-D-galactosamine <=> Globoside + H2O (R04184, EC 3.2.1.52). Catalysed by hexosaminidase: Csac_2539.
  alpha-D-Galactosyl-(1->4)-beta-D-galactosyl-(1->4)-beta-D-glucosyl-(1<->1)-ceramide => Lactosylceramide. alpha-D-Galactosyl-(1->4)-beta-D-galactosyl-(1->4)-beta-D-glucosyl-(1<->1)-ceramide + H2O <=> D-Galactose + Lactosylceramide (R03618, EC 3.2.1.22). Catalysed by alpha-galactosidase: Csac_1562; alpha-galactosidase: Csac_1118.
  N-Acetyl-D-galactosaminyl-(N-acetylneuraminyl)-D-galactosyl-D-glucosylceramide => GM3. N-Acetyl-D-galactosaminyl-(N-acetylneuraminyl)-D-galactosyl-D-glucosylceramide + H2O <=> GM3 + N-Acetyl-D-galactosamine (R04586, EC 3.2.1.52). Catalysed by hexosaminidase: Csac_2539.
  GA2 => Lactosylceramide. GA2 + H2O <=> Lactosylceramide + N-Acetyl-D-galactosamine (R03492, EC 3.2.1.52). Catalysed by hexosaminidase: Csac_2539.
  D-Glucosylsphingosine => Sphingosine. D-Glucosylsphingosine + H2O <=> D-Glucose + Sphingosine (R13178, EC 3.2.1.45). Catalysed by glucosylceramidase: Csac_2513.
